L-leucine biosynthesis in Deferribacter autotrophicus

Class: Amino-acid biosynthesis. Proteins placed by automatic annotation (unreviewed entries).

Sub-pathway: L-leucine from 3-methyl-2-oxobutanoate
Step 1 of 4: 2-isopropylmalate synthase (EC 2.3.3.13). Genes: leuA (FHQ18_06320, A0A5A8F4I9)
  3-methyl-2-oxobutanoate + acetyl-CoA + H2O = (2S)-2-isopropylmalate + CoA + H(+) [RHEA:21524]
Step 2 of 4: 3-isopropylmalate dehydratase (EC 4.2.1.33). Genes: leuC (FHQ18_05125, A0A5A8F4M0), leuD (FHQ18_05130, A0A5A8F873)
  (2R,3S)-3-isopropylmalate = (2S)-2-isopropylmalate [RHEA:32287]
Step 3 of 4: 3-isopropylmalate dehydrogenase (EC 1.1.1.85). Genes: leuB (FHQ18_12390, A0A5A8F0M5)
  (2R,3S)-3-isopropylmalate + NAD(+) = 4-methyl-2-oxopentanoate + CO2 + NADH [RHEA:32271]
Step 4 of 4: branched-chain-amino-acid transaminase (EC 2.6.1.42). Genes: ilvE (FHQ18_08200, A0A5A8F2M1)
  L-isoleucine + 2-oxoglutarate = (S)-3-methyl-2-oxopentanoate + L-glutamate [RHEA:24801]
  L-leucine + 2-oxoglutarate = 4-methyl-2-oxopentanoate + L-glutamate [RHEA:18321]
  L-valine + 2-oxoglutarate = 3-methyl-2-oxobutanoate + L-glutamate [RHEA:24813]
